Organism: Arabidopsis thaliana
Source: MapMan bin assignment (MapMan store resource 532)

Genes assigned to this bin (2):
- GAS41 (YEATS family protein)
- TAF14 (TBP-associated factor 14)

MapMan bin: Chromatin organisation > nucleosome remodeling > SWR1 chromatin remodeling complex > SWR1/NuA4-complexes shared module > component YAF9
Identifier: 12.4.4.7.2
Parent bin: Chromatin organisation > nucleosome remodeling > SWR1 chromatin remodeling complex > SWR1/NuA4-complexes shared module
